Organism: Punica granatum
Source: MapMan bin assignment (PLAZA 5.0)

Genes assigned to this bin (1):
- PGR042G1492

MapMan bin: RNA biosynthesis > RNA polymerase II-dependent transcription > transcription initiation > TFIIh basal transcription factor complex > core module > component TFB4
Identifier: 15.3.3.5.1.6
Parent bin: RNA biosynthesis > RNA polymerase II-dependent transcription > transcription initiation > TFIIh basal transcription factor complex > core module
